# Starch and sucrose metabolism - Thermotoga petrophila RKU-10
KEGG pathway tnp00500
Organism: Thermotoga petrophila RKU-10 (Prokaryotes > Bacteria > Thermotogota > Thermotoga)
Derived from the reference map by orthology, which does not show that the pathway is active here.
Class: Metabolism > Carbohydrate metabolism

Glycogen biosynthesis, glucose-1P => glycogen/starch (module M00854, complete in this genome):
1) D-Glucose 1-phosphate => UDP-glucose. Reaction R00289. No gene is listed for this step.
2) UDP-glucose => Amylose. Reaction R00292. No gene is listed for this step.
3) From the substrate of step 1: D-Glucose 1-phosphate => ADP-glucose. ATP + D-Glucose 1-phosphate <=> Diphosphate + ADP-glucose (R00948, EC 2.7.7.27). Catalysed by glucose-1-phosphate adenylyltransferase: Tnap_0869.
4) ADP-glucose => Amylose. ADP-glucose + Amylose <=> ADP + Amylose (R02421, EC 2.4.1.21). Catalysed by starch synthase: Tnap_0032.
5) Amylose <=> Starch (R02110, EC 2.4.1.18). Catalysed by 1,4-alpha-glucan branching enzyme: Tnap_1374.

Further reactions:
- Starch => D-Glucose 1-phosphate. Starch + Orthophosphate <=> Amylose + D-Glucose 1-phosphate (R02111, EC 2.4.1.1). Catalysed by glycogen phosphorylase: Tnap_1601; pullulanase: Tnap_0592.
- D-Glucose => D-Glucose 6-phosphate. ATP + D-Glucose <=> ADP + D-Glucose 6-phosphate (R00299, EC 2.7.1.2). Catalysed by glucokinase: Tnap_1340.
- D-Glucose + ADP-glucose => alpha,alpha-Trehalose. ADP-glucose + D-Glucose <=> alpha,alpha-Trehalose + ADP (R08946, EC 2.4.1.245). Catalysed by trehalose synthase: Tnap_0184.
- D-Glucose + UDP-glucose => alpha,alpha-Trehalose. UDP-glucose + D-Glucose <=> alpha,alpha-Trehalose + UDP (R11306, EC 2.4.1.245). Catalysed by trehalose synthase: Tnap_0184.
- D-Glucose 6-phosphate <=> D-Fructose 6-phosphate (R00771, EC 5.3.1.9). Catalysed by glucose-6-phosphate isomerase: Tnap_1418.
- Cellobiose => D-Glucose. Cellobiose + H2O <=> 2 D-Glucose (R00306, EC 3.2.1.21). Catalysed by beta-glucosidase: Tnap_0656; beta-glucosidase: Tnap_0602.
- Cellobiose => D-Glucose 1-phosphate + D-Glucose. Cellobiose + Orthophosphate <=> D-Glucose 1-phosphate + D-Glucose (R00952, EC 2.4.1.20). Catalysed by cellobiose phosphorylase: Tnap_0603.
- 6-Phospho-beta-D-glucosyl-(1,4)-D-glucose => D-Glucose 6-phosphate + D-Glucose. 6-Phospho-beta-D-glucosyl-(1,4)-D-glucose + H2O <=> D-Glucose + D-Glucose 6-phosphate (R00839, EC 3.2.1.86). Catalysed by 6-phospho-beta-glucosidase: Tnap_1513.
- Cellulose => Cellodextrin. Cellulose + H2O <=> Cellulose + Cellodextrin (R11307, EC 3.2.1.4). Catalysed by endoglucanase: Tnap_1285.
- Cellodextrin => Cellobiose + D-Glucose. Cellodextrin + (n-2) H2O <=> (n-2) D-Glucose + Cellobiose (R02887, EC 3.2.1.21). Catalysed by beta-glucosidase: Tnap_0656; beta-glucosidase: Tnap_0602.
- Cellodextrin <=> Cellobiose (R11308, EC 3.2.1.4). Catalysed by endoglucanase: Tnap_1285.
- Starch <=> Dextrin + Maltose (R02112, EC 3.2.1.1, 3.2.1.133). Catalysed by alpha-amylase: Tnap_0158, Tnap_0587, Tnap_1156; cyclomaltodextrinase / maltogenic alpha-amylase / neopullulanase: Tnap_0583.
- Cyclomaltodextrin => Maltodextrin. Cyclomaltodextrin + H2O <=> Maltodextrin (R03122, EC 3.2.1.54). Catalysed by cyclomaltodextrinase / maltogenic alpha-amylase / neopullulanase: Tnap_0583.
- Maltodextrin => Maltose. Maltodextrin + H2O <=> Maltose (R11262, EC 3.2.1.1, 3.2.1.133). Catalysed by alpha-amylase: Tnap_0158, Tnap_0587, Tnap_1156; cyclomaltodextrinase / maltogenic alpha-amylase / neopullulanase: Tnap_0583.
- Sucrose => D-Glucose + D-Fructose. Sucrose + H2O <=> D-Fructose + D-Glucose (R00801, EC 3.2.1.26). Catalysed by beta-fructofuranosidase: Tnap_1397.
- D-Fructose => D-Fructose 6-phosphate. ATP + D-Fructose <=> ADP + D-Fructose 6-phosphate (R00760, EC 2.7.1.4). Catalysed by fructokinase: Tnap_0934.
- Sucrose 6-phosphate => D-Fructose + D-Glucose 6-phosphate. Sucrose 6-phosphate + H2O <=> D-Fructose + D-Glucose 6-phosphate (R03921, EC 3.2.1.26). Catalysed by beta-fructofuranosidase: Tnap_1397.
- beta-D-Glucoside => D-Glucose. beta-D-Glucoside + H2O <=> D-Glucose + ROH (R03527, EC 3.2.1.21). Catalysed by beta-glucosidase: Tnap_0656; beta-glucosidase: Tnap_0602.

Modules complete in this genome:
- Glycogen biosynthesis, glucose-1P => glycogen/starch (M00854)
